A KEGG organism pathway
Organism: Marmota marmota marmota (Alpine marmot) (Eukaryotes > Animals > Mammals > Rodents)
The steps and any description are KEGG's general ones. This genome's genes are matched to them by orthology.

Interactions and regulation (reference wiring, genes placed by orthology):
  Fcgr2a indirectly activates Rac1.
  Rac1 activates the complex of Wasf1/Wasf2/107136065 [WASF1] + Abi1 + Nckap1/Nckap1l + Cyfip1/Cyfip2 + Brk1.
  Cyth4 group (Cyth4, Cyth2, Cyth3, Cyth1) activates Arf6.
  Arf6 activates Arf1 group (Arf1, 107151874 [ARF1_2], 107160531 [ARF1_2], 107160661 [ARF1_2]).
  Arf1 group activates the complex of Wasf1/Wasf2/107136065 [WASF1] + Abi1 + Nckap1/Nckap1l + Cyfip1/Cyfip2 + Brk1.
  Arhgef1 activates Rhoa/107142324 [RHOA]/107153326 [RHOA] and Cdc42.
  Cdc42 indirectly activates Actb group (Actb, Actg1, 107135766 [ACTB_G1], 107149958 [ACTB_G1], 107158205 [ACTB_G1]).
  Rhoa/107142324 [RHOA]/107153326 [RHOA] indirectly activates Actb group.
  Wasf1/Wasf2/107136065 [WASF1] activates Actr2 group (Actr2, Actr3b, Actr3, Arpc5l, Arpc4, Arpc3, Arpc1b, Arpc1a, Arpc2, 107134690 [ARPC5], 107147571 [ARPC3], 107159013 [ARPC1A_B]).
  Actr2 group activates Actb group.
  Myo1e group (Myo1e, Myo1b, Myo1a, Myo1g, Myo1h, Myo1c, Myo1d, Myo1f, Myo5a, Myo5c, Myo5b, Myo6, Myo10, Myh9, Myh11, Myh14, Myh10) binds Actb group.
  Rac1 activates Wasf2.
  Wasf2 activates Actr2 group.
  F2 activates Lpar1 group (Lpar1, Lpar2, Lpar4, Lpar5, F2r).
  Lpar1 group activates Gna13/107155972 [GNA12].
  Gna13/107155972 [GNA12] activates Arhgef1/Arhgef11/Arhgef12.
  Arhgef1/Arhgef11/Arhgef12 activates Rhoa/107142324 [RHOA]/107153326 [RHOA].
  Rhoa/107142324 [RHOA]/107153326 [RHOA] activates Rock1/Rock2.
  1-Acyl-sn-glycerol 3-phosphate activates Lpar1 group.
  Nherf1 activates Ezr.
  Ezr indirectly activates Rhoa/107142324 [RHOA]/107153326 [RHOA].
  Tuba1a group (Tuba1a, Tubal3, Tuba8, 107134536 [TUBA], 107138719 [TUBA], 107138722 [TUBA], 107140681 [TUBA], 107141892 [TUBA], 107148601 [TUBA], 107154571 [TUBA], 107154692 [TUBA], 107154696 [TUBA]) inhibits Arhgef2.
  Arhgef2 activates Rhoa/107142324 [RHOA]/107153326 [RHOA].
  Cdc42 activates Wasl.
  Wasl activates Actr2 group.
  Tubb1 group (Tubb1, Tubb2a, Tubb3, Tubb4a, Tubb4b, Tubb, 107134810 [TUBB], 107146111 [TUBB], 107146249 [TUBB], 107149205 [TUBB], 107159459 [TUBB]) inhibits Arhgef2.
  Il1b activates Il1r1.
  Il1r1 activates the complex of Myd88 + Tirap.
  Ptpn6/Ptpn11/107136763 [PTPN11] inhibits Traf6.
  Traf6 activates the complex of Tab1/Tab2/Tab3 + Map3k7.
  The complex of Tab1/Tab2/Tab3 + Map3k7 activates the complex of Ikbkb + Chuk + Ikbkg by phosphorylation.
  The complex of Tab1/Tab2/Tab3 + Map3k7 indirectly activates Mapk3/Mapk1, Mapk8 group (Mapk8, Mapk10, Mapk9, 107144171 [JNK]) and Mapk14 group (Mapk14, Mapk13, 107134469 [P38], 107134485 [P38], 107160230 [P38]).
  The complex of Ikbkb + Chuk + Ikbkg phosphorylates Nfkbia/Nfkbib.
  Nfkbia/Nfkbib dissociates from the complex of Rela + Nfkb1.
  The complex of Rela + Nfkb1 induces expression of Tnf, Il1b, Il6 and Cxcl8/125611315 [IL8].
  Mapk8 group activates Fos/Jun by phosphorylation.
  Fos/Jun induces expression of Tnf, Il1b, Il6 and Cxcl8/125611315 [IL8].
  Mapk3/Mapk1 activates Fos/Jun by phosphorylation.
  Mapk14 group activates Fos/Jun by phosphorylation.
  Nck1/Nck2 activates Wipf1/Wipf3/Wipf2.
  Wipf1/Wipf3/Wipf2 activates Wasl.
  Lipopolysaccharide activates Tlr4.
  Tlr4 activates the complex of Myd88 + Tirap.
  Tlr5 activates Myd88.
  Myd88 activates Irak1/Irak4.
  Irak1/Irak4 activates Traf6.
  Rps3 activates Rela.
  Tnf activates Tnfrsf1a.
  Tnfrsf1a activates Tradd and the complex of Fadd + Tradd.
  Tradd activates Traf2.
  Traf2 activates Ripk1.
  Ripk1 activates the complex of Tab1/Tab2/Tab3 + Map3k7.
  The complex of Fadd + Tradd activates Casp8.
  Casp8 activates Casp3/107158031 [CASP3] and Casp7.
  Tpt1 group (Tpt1, Gapdh, 107140384 [GAPDH], 107156214 [GAPDH], 107158319 [GAPDH]) activates Traf2.
  Tnfsf10 activates 107153920 [TNFRSF10A_B].
  107153920 [TNFRSF10A_B] activates Fadd.
  Fadd activates Casp8.
  Faslg activates Fas.
  Fas activates Fadd.
  Tmbim6 inhibits Bak1 and Bax.
  Bax indirectly activates 107135575 [CYC] group (107135575 [CYC], 107136200 [CYC], 107146118 [CYC], 107149067 [CYC], 107151095 [CYC], 107161017 [CYC], 125618140 [CYC]).
  107135575 [CYC] group activates Casp9.
  Casp9 activates Casp3/107158031 [CASP3] and Casp7.
  Bak1 indirectly activates 107135575 [CYC] group.
  Abcf2 indirectly inhibits Casp9.
  Naip activates Nlrp4.
  Nlrp4 activates the complex of Pycard + Casp1.
  Nlrp3 activates the complex of Pycard + Casp1.
  Lipopolysaccharide activates 107145708 [CASP4]/107145896 [CASP4].
  107145708 [CASP4]/107145896 [CASP4] activates Casp1.
  Casp1 activates Il18 and Il1b.

Genes:
  107140384: LOW QUALITY PROTEIN: glyceraldehyde-3-phosphate dehydrogenase-like [K00134; EC 1.2.1.12]
  Tpt1 (107141055): LOW QUALITY PROTEIN: translationally-controlled tumor protein [K00134; EC 1.2.1.12]
  Gapdh (107154961): glyceraldehyde-3-phosphate dehydrogenase [K00134; EC 1.2.1.12]
  107156214: LOW QUALITY PROTEIN: glyceraldehyde-3-phosphate dehydrogenase-like [K00134; EC 1.2.1.12]
  107158319: glyceraldehyde-3-phosphate dehydrogenase [K00134; EC 1.2.1.12]
  F2 (107135800): prothrombin isoform X2 [K01313; EC 3.4.21.5]
  Casp1 (107145897): caspase-1 isoform X3 [K01370; EC 3.4.22.36]
  Bax (107151268): apoptosis regulator BAX isoform X1 [K02159]
  Casp3 (107142678): caspase-3 isoform X1 [K02187; EC 3.4.22.56]
  107158031: caspase-3-like [K02187; EC 3.4.22.56]
  Fadd (107157044): FAS-associated death domain protein [K02373]
  Nfkb1 (107141352): nuclear factor NF-kappa-B p105 subunit isoform X1 [K02580]
  Nfkbib (107151479): NF-kappa-B inhibitor beta [K02581]
  Ripk1 (107149201): receptor-interacting serine/threonine-protein kinase 1 isoform X1 [K02861; EC 2.7.11.1]
  Rps3 (107135508): small subunit ribosomal protein S3e [K02985]
  Tnf (107143715): tumor necrosis factor [K03156]
  Tnfrsf1a (107154973): tumor necrosis factor receptor superfamily member 1A [K03158]
  Tradd (107151005): tumor necrosis factor receptor type 1-associated DEATH domain protein [K03171]
  Traf2 (107159171): TNF receptor-associated factor 2 isoform X2 [K03173; EC 2.3.2.27]
  Traf6 (107135761): TNF receptor-associated factor 6 [K03175; EC 2.3.2.27]
  F2r (107152260): proteinase-activated receptor 1 [K03914]
  Lpar4 (107156082): lysophosphatidic acid receptor 4 [K04275]
  Lpar1 (107147705): lysophosphatidic acid receptor 1 isoform X1 [K04289]
  Lpar2 (107145387): lysophosphatidic acid receptor 2 [K04291]
  107155972: guanine nucleotide-binding protein subunit alpha-12 [K04346]
  Mapk3 (107146562): mitogen-activated protein kinase 3 [K04371; EC 2.7.11.24]
  Mapk1 (107154676): mitogen-activated protein kinase 1 [K04371; EC 2.7.11.24]
  Fos (107149351): protein c-Fos [K04379]
  Il1r1 (107158523): interleukin 1 receptor type I [K04386]
  Faslg (107147374): tumor necrosis factor ligand superfamily member 6 [K04389]
  Fas (107153328): tumor necrosis factor receptor superfamily member 6 [K04390]
  Rac1 (107155970): ras-related C3 botulinum toxin substrate 1 isoform X2 [K04392]
  Cdc42 (107142153): cell division control protein 42 homolog isoform X2 [K04393]
  107145708: caspase-1-like [K04394; EC 3.4.22.57, 3.4.22.64]
  107145896: caspase-13-like [K04394; EC 3.4.22.57, 3.4.22.64]
  Casp7 (107149904): caspase-7 isoform X3 [K04397; EC 3.4.22.60]
  Casp8 (107138607): caspase-8 isoform X1 [K04398; EC 3.4.22.61]
  Casp9 (107142215): caspase-9 [K04399; EC 3.4.22.62]
  Tab1 (107155868): TGF-beta-activated kinase 1 and MAP3K7-binding protein 1 isoform X1 [K04403]
  Tab2 (107156048): TGF-beta-activated kinase 1 and MAP3K7-binding protein 2 isoform X1 [K04404]
  Pak1 (107156771): serine/threonine-protein kinase PAK 1 [K04409; EC 2.7.11.1]
  Pak2 (107143215): serine/threonine-protein kinase PAK 2 [K04410; EC 2.7.11.1]
  107154287: serine/threonine-protein kinase PAK 2-like [K04410; EC 2.7.11.1]
  Map3k7 (107153854): mitogen-activated protein kinase kinase kinase 7 isoform X1 [K04427; EC 2.7.11.25]
  107144171: LOW QUALITY PROTEIN: mitogen-activated protein kinase 8-like [K04440; EC 2.7.11.24]
  Mapk8 (107153372): mitogen-activated protein kinase 8 isoform X1 [K04440; EC 2.7.11.24]
  Mapk10 (107153644): mitogen-activated protein kinase 10 isoform X1 [K04440; EC 2.7.11.24]
  Mapk9 (107159793): mitogen-activated protein kinase 9 isoform X1 [K04440; EC 2.7.11.24]
  107134469: mitogen-activated protein kinase 12 isoform X1 [K04441; EC 2.7.11.24]
  107134485: mitogen-activated protein kinase 11 [K04441; EC 2.7.11.24]
  Mapk14 (107143838): mitogen-activated protein kinase 14 isoform X1 [K04441; EC 2.7.11.24]
  Mapk13 (107143841): mitogen-activated protein kinase 13 isoform X3 [K04441; EC 2.7.11.24]
  107160230: mitogen-activated protein kinase 12-like isoform X1 [K04441; EC 2.7.11.24]
  Jun (107141712): transcription factor Jun [K04448]
  Chuk (107149793): inhibitor of nuclear factor kappa-B kinase subunit alpha isoform X1 [K04467; EC 2.7.11.10]
  107142324: transforming protein RhoA-like [K04513]
  Rhoa (107143485): transforming protein RhoA [K04513]
  107153326: transforming protein RhoA-like [K04513]
  Rock1 (107139600): rho-associated protein kinase 1 isoform X1 [K04514; EC 2.7.11.39]
  Il1b (107154164): interleukin-1 beta [K04519]
  Gna13 (107158364): guanine nucleotide-binding protein subunit alpha-13 [K04639]
  Tnfsf10 (107149480): tumor necrosis factor ligand superfamily member 10 [K04721]
  107153920: tumor necrosis factor receptor superfamily member 10A/B [K04722]
  Myd88 (107145496): myeloid differentiation primary response protein MyD88 [K04729]
  Irak1 (107160297): interleukin-1 receptor-associated kinase 1 isoform X1 [K04730; EC 2.7.11.1]
  Irak4 (107148556): interleukin-1 receptor-associated kinase 4 isoform X1 [K04733; EC 2.7.11.1]
  Nfkbia (107143750): NF-kappa-B inhibitor alpha [K04734]
  Rela (107156942): transcription factor p65 [K04735]
  Tirap (107153503): toll/interleukin-1 receptor domain-containing adapter protein isoform X1 [K05403]
  Il6 (107146026): interleukin-6 [K05405]
  Il18 (107145853): interleukin 18 [K05482]
  Baiap2 (107157709): brain-specific angiogenesis inhibitor 1-associated protein 2 isoform X1 [K05627]
  107135766: actin beta/gamma 1 [K05692]
  107149958: actin beta/gamma 1 [K05692]
  Actb (107155983): actin, cytoplasmic 1 [K05692]
  Actg1 (107157705): actin, cytoplasmic 2 [K05692]
  107158205: actin beta/gamma 1 [K05692]
  Ptpn6 (107154932): tyrosine-protein phosphatase non-receptor type 6 isoform X1 [K05697; EC 3.1.3.48]
  Tjp1 (107148479): tight junction protein ZO-1 isoform X3 [K05701]
  Fyn (107154658): tyrosine-protein kinase Fyn isoform X1 [K05703; EC 2.7.10.2]
  Itgb1 (107140415): integrin beta-1 isoform X2 [K05719]
  Pak3 (107152400): serine/threonine-protein kinase PAK 3 isoform X1 [K05733; EC 2.7.11.1]
  Wasf2 (107142070): WAS protein family, member 2 [K05748]
  Cyfip1 (107137889): cytoplasmic FMR1 interacting protein [K05749]
  Cyfip2 (107148075): cytoplasmic FMR1 interacting protein [K05749]
  Nckap1 (107138341): NCK-associated protein 1 [K05750]
  Nckap1l (107148830): NCK-associated protein 1 [K05750]
  Brk1 (107150071): chromosome 3 open reading frame 10 [K05752]
  107136065: WAS protein family, member 1 [K05753]
  Wasf1 (107154480): WAS protein family, member 1 [K05753]
  107134690: actin-related protein 2\/3 complex subunit 5 [K05754]
  Arpc5l (107152096): actin-related protein 2/3 complex subunit 5-like protein [K05754]
  Arpc4 (107150064): actin-related protein 2/3 complex subunit 4 [K05755]
  107147571: actin-related protein 2\/3 complex subunit 3 [K05756]
  Arpc3 (107156428): actin-related protein 2/3 complex subunit 3 [K05756]
  Arpc1b (107155948): actin-related protein 2/3 complex subunit 1B [K05757]
  Arpc1a (107155949): actin-related protein 2/3 complex subunit 1A [K05757]
  107159013: LOW QUALITY PROTEIN: actin-related protein 2\/3 complex subunit 1A-like [K05757]
  Arpc2 (107138688): actin-related protein 2/3 complex subunit 2 [K05758]
  107133923: putative claudin-24 [K06087]
  Cldn17 (107136242): claudin-17 [K06087]
  Cldn8 (107136243): claudin-8 [K06087]
  Cldn14 (107136467): claudin-14 [K06087]
  Cldn10 (107140943): claudin-10 isoform X1 [K06087]
  Cldn19 (107141635): claudin-19 [K06087]
  Cldn23 (107142603): claudin-23 [K06087]
  107142690: claudin-22-like [K06087]
  Cldn24 (107142691): putative claudin-24 [K06087]
  Cldn18 (107143564): claudin-18 isoform X1 [K06087]
  Cldn25 (107145989): putative claudin-25 [K06087]
  Cldn4 (107147033): claudin-4 [K06087]
  Cldn3 (107147034): claudin-3 [K06087]
  Cldn15 (107147070): claudin-15 isoform X1 [K06087]
  Cldn6 (107147126): claudin-6 [K06087]
  Cldn9 (107147127): claudin-9 [K06087]
  Cldn11 (107149562): claudin-11 [K06087]
  Cldn2 (107152412): claudin-2 [K06087]
  Cldn20 (107153146): claudin-20 [K06087]
  Cldn16 (107154378): claudin-16 [K06087]
  Cldn1 (107154379): claudin-1 [K06087]
  Cldn5 (107154572): claudin-5 [K06087]
  Cldn12 (107156315): claudin-12 [K06087]
  Cldn7 (107158085): claudin-7 [K06087]
  Cldn34 (107158737): claudin-34 [K06087]
  Ocln (107139425): occludin [K06088]
  107159518: occludin [K06088]
  Hcls1 (107143255): hematopoietic lineage cell-specific protein isoform X1 [K06106]
  Cttn (107157046): src substrate cortactin [K06106]
  Abcf2 (107148926): ATP-binding cassette, subfamily F, member 2 [K06185]
  Fcgr2a (107147464): low affinity immunoglobulin gamma Fc region receptor II-a isoform X1 [K06472]
  Abl1 (107151996): tyrosine-protein kinase ABL1 isoform X1 [K06619; EC 2.7.10.2]
  Ikbkb (107159633): inhibitor of nuclear factor kappa-B kinase subunit beta isoform X1 [K07209; EC 2.7.11.10]
  Ikbkg (107160284): NF-kappa-B essential modulator isoform X3 [K07210]
  107136763: tyrosine-protein phosphatase non-receptor type 11 [K07293; EC 3.1.3.48]
  Ptpn11 (107158652): tyrosine-protein phosphatase non-receptor type 11 isoform X2 [K07293; EC 3.1.3.48]
  Nck1 (107143370): cytoplasmic protein NCK1 isoform X1 [K07365]
  107134536: tubulin alpha [K07374]
  107138719: tubulin alpha [K07374]
  107138722: tubulin alpha [K07374]
  107140681: tubulin alpha [K07374]
  107141892: tubulin alpha [K07374]
  Tuba1a (107148600): tubulin alpha-1A chain [K07374]
  107148601: tubulin alpha [K07374]
  Tubal3 (107150280): tubulin alpha chain-like 3 [K07374]
  107154571: tubulin alpha [K07374]
  107154692: tubulin alpha [K07374]
  107154696: tubulin alpha [K07374]
  Tuba8 (107155040): tubulin alpha-8 chain isoform X1 [K07374]
  107134810: tubulin beta [K07375]
  Tubb1 (107137659): tubulin beta-1 chain isoform X1 [K07375]
  107146111: tubulin beta [K07375]
  107146249: tubulin beta [K07375]
  Tubb2a (107149203): tubulin beta-2A chain [K07375]
  107149205: tubulin beta [K07375]
  Tubb3 (107150800): tubulin beta-3 chain [K07375]
  Tubb4a (107157327): tubulin beta-4A chain [K07375]
  Tubb4b (107159219): tubulin beta-4B chain [K07375]
  107159459: tubulin beta [K07375]
  Tubb (107160457): tubulin beta chain [K07375]
  Arhgef12 (107145661): rho guanine nucleotide exchange factor 12 [K07532]
  Rab1a (107136983): LOW QUALITY PROTEIN: ras-related protein Rab-1A [K07874]
  107151874: ADP-ribosylation factor 1-like [K07937]
  Arf1 (107153237): ADP-ribosylation factor 1 [K07937]
  107160531: ADP-ribosylation factor 2 isoform X1 [K07937]
  107160661: ADP-ribosylation factor 1-like [K07937]
  Arf6 (107146763): ADP-ribosylation factor 6 [K07941]
  Ezr (107153130): ezrin [K08007]
  Lpar5 (107154955): lysophosphatidic acid receptor 5 [K08390]
  107135575: cytochrome c [K08738]
  107136200: cytochrome c [K08738]
  107146118: cytochrome c [K08738]
  107149067: cytochrome c [K08738]
  107151095: cytochrome c [K08738]
  107161017: cytochrome c [K08738]
  125618140: cytochrome c [K08738]
  Cxcl8 (107158812): interleukin-8 [K10030]
  125611315: C-X-C motif chemokine 15-like [K10030]
  Tlr4 (107152144): toll-like receptor 4 isoform X1 [K10160]
  Tlr5 (107140519): toll-like receptor 5 [K10168]
  Myh9 (107139898): myosin-9 isoform X3 [K10352]
  Myh11 (107146526): LOW QUALITY PROTEIN: myosin-11 [K10352]
  Myh14 (107151220): myosin-14 isoform X7 [K10352]
  Myh10 (107158034): myosin-10 isoform X1 [K10352]
  Myo1e (107137605): unconventional myosin-Ie [K10356]
  Myo1b (107138553): unconventional myosin-Ib isoform X1 [K10356]
  Myo1a (107140149): unconventional myosin-Ia [K10356]
  Myo1g (107146229): unconventional myosin-Ig isoform X1 [K10356]
  Myo1h (107154629): unconventional myosin-Ih isoform X3 [K10356]
  Myo1c (107155213): unconventional myosin-Ic isoform X1 [K10356]
  Myo1d (107155304): unconventional myosin-Id isoform X1 [K10356]
  Myo1f (107157364): unconventional myosin-If [K10356]
  Myo5a (107137619): unconventional myosin-Va [K10357]
  Myo5c (107138090): unconventional myosin-Vc isoform X1 [K10357]
  Myo5b (107139508): unconventional myosin-Vb isoform X3 [K10357]
  Myo6 (107153298): unconventional myosin-VI isoform X1 [K10358]
  Nucleolin (107138785): nucleolin [K11294]
  Arhgef1 (107151403): rho guanine nucleotide exchange factor 1 isoform X1 [K12330]
  Arhgef11 (107156669): rho guanine nucleotide exchange factor 11 isoform X7 [K12331]
  Myo10 (107151922): myosin X [K12559]
  Arhgef2 (107156703): rho guanine nucleotide exchange factor 2 isoform X1 [K12791]
  Tab3 (107144286): TGF-beta-activated kinase 1 and MAP3K7-binding protein 3 isoform X1 [K12793]
  Pycard (107147167): apoptosis-associated speck-like protein containing a CARD [K12799]
  Nlrp3 (107153226): NACHT, LRR and PYD domains-containing protein 3 isoform X1 [K12800]
  Naip (107152298): baculoviral IAP repeat-containing protein 1 [K12807]
  Nherf1 (107157809): Na(+)/H(+) exchange regulatory cofactor NHE-RF1 [K13365]
  Sec24b (107141172): protein transport protein Sec24B [K14007]
  Sec24a (107148138): protein transport protein Sec24A isoform X1 [K14007]
  Sec24c (107158159): protein transport protein Sec24C isoform X2 [K14007]
  Sec24d (107160619): protein transport protein Sec24D isoform X1 [K14007]
  Bak1 (107143808): bcl-2 homologous antagonist/killer [K14021]
  Actr2 (107137232): actin-related protein 2 isoform X2 [K17260]
  Rock2 (107137496): rho-associated protein kinase 2 isoform X6 [K17388; EC 2.7.11.39]
  Cyth4 (107139662): cytohesin-4 [K18441]
  Cyth2 (107151289): cytohesin-2 isoform X1 [K18441]
  Cyth3 (107155967): cytohesin-3 isoform X1 [K18441]
  Cyth1 (107157732): cytohesin-1 isoform X1 [K18441]
  Actr3b (107148916): actin-related protein 3B [K18584]
  Actr3 (107155734): actin-related protein 3 [K18584]
  Wipf1 (107136936): WAS/WASL-interacting protein family member 1 [K19475]
  Wipf3 (107146035): WAS/WASL-interacting protein family member 3 [K19475]
  Wipf2 (107150709): WAS/WASL-interacting protein family member 2 [K19475]
  Nck2 (107158533): cytoplasmic protein NCK2 [K19862]
  Baiap2l1 (107155954): brain-specific angiogenesis inhibitor 1-associated protein 2-like protein 1 isoform X2 [K20127]
  Tmed10 (107149341): transmembrane emp24 domain-containing protein 10 [K20352]
  Tmbim6 (107148612): Bax inhibitor 1 [K21889]
  Nlrp4 (107158845): NACHT, LRR and PYD domains-containing protein 4 [K22265]
  Wasl (107144508): neural Wiskott-Aldrich syndrome protein isoform X2 [K23612]
  Abi1 (107150300): abl interactor 1 [K23649]

This pathway is Pathogenic Escherichia coli infection - Marmota marmota marmota (Alpine marmot).
KEGG pathway mmma05130
Class: Human Diseases > Infectious disease: bacterial

Enteropathogenic E. coli (EPEC) and enterohemorrhagic E. coli (EHEC) are closely related pathogenic strains of Escherichia coli. The hallmark of EPEC/EHEC infections is induction of attaching and effacing (A/E) lesions that damage intestinal epithelial cells. The capacity to form A/E lesions is encoded mainly by the locus of enterocyte effacement (LEE) pathogenicity island. Tir, Map, EspF, EspG are known LEE-encoded effector proteins secreted via the type III secretion system, which is also LEE-encoded, into the host cell. EPEC and EHEC Tir's link the extracellular bacterium to the cell cytoskeleton. Map and EspF are involved in mitochondrion membrane permeabilization. EspG interacts with tubulins and stimulates microtubule destabilization. LEE-encoded adhesin or intimin (Eae) is exported via the general secretory pathway to the periplasm, where it is inserted into the outer membrane. In addition to Tir, two potential host cell-carried intimin receptors, beta1 integrin (ITGB1) and nucleolin (NCL), have so far been identified. The distinguishing feature of EHEC is the elaboration of Shiga-like toxin (Stx). Stx cleaves ribosomal RNA, thereby disrupting protein synthesis and killing the intoxicated epithelial or endothelial cells.
